# Adamts1
Organism: Rattus norvegicus
Protein name: A disintegrin and metalloproteinase with thrombospondin motifs 1

Receptors in cell-cell communication lists:
1. Lrp1 (Prolow-density lipoprotein receptor-related protein 1): listed by ConnectomeDB2025; inferred from the human pair; PMID 36028175